# Tight junction - Dromaius novaehollandiae (emu)
KEGG pathway dne04530
Organism: Dromaius novaehollandiae (emu) (Eukaryotes > Animals > Birds > Palaeognathae)
Genes are placed on KEGG's reference pathway by orthology. The organism may not use every step.
Class: Cellular Processes > Cellular community - eukaryotes

Tight junctions (TJs) are essential for establishing a selectively permeable barrier to diffusion through the paracellular space between neighboring cells. TJs are composed of at least three types of transmembrane protein -occludin, claudin and junctional adhesion molecules (JAMs)- and a cytoplasmic 'plaque' consisting of many different proteins that form large complexes. These are proposed to be involved in junction assembly, barrier regulation, cell polarity, gene transcription, and other pathways.

Interactions and regulation (reference wiring, genes placed by orthology):
- Key: -> activation, -| inhibition, => induced expression, =| repressed expression, --- binding, -+- dissociation, ..> indirect effect, -/- lost interaction, ... state change.
- CDC42 -> PARD6B/PARD6G/112985437 [PARD6]
- PARD6B/PARD6G/112985437 [PARD6] --- PALS1; PRKCI/PRKCZ
- PRKCI/PRKCZ --- AMOT/AMOTL1/AMOTL2
- PRKCI/PRKCZ -> PARD3; LLGL1/LLGL2 (phosphorylation)
- AMOT/AMOTL1/AMOTL2 -| ARHGAP17
- ARHGAP17 -| CDC42; RAC1
- PARD3 -| TIAM1
- TIAM1 -> RAC1
- LLGL1/LLGL2 --- DLG1; SCRIB
- PALS1 --- MPP4; PATJ; MPDZ
- PATJ --- AMOT/AMOTL1/AMOTL2
- MPDZ --- AMOT/AMOTL1/AMOTL2
- PPP2CB group (PPP2CB, PPP2CA, PPP2R2D, PPP2R2B, PPP2R2C, PPP2R2A) -| PRKCI/PRKCZ (dephosphorylation)
- NF2/112987350 [NF2] -| AMOT/AMOTL1/AMOTL2
- CLDN12 group (CLDN12, CLDN18, CLDN11, CLDN4, CLDN2, CLDN34, CLDN14, 112985171 [CLDN]) --- CLDN12 group
- CLDN12 group --- TJP3; PARD3; TJP1
- TJP3 --- PATJ
- TJP1 --- TJAP1
- TJAP1 --- DLG2
- TJP1 --- CGN; CGNL1
- CGN -> GATA4
- CGN -| ARHGEF2
- ARHGEF2 -> RHOA
- RHOA -> GATA4
- GATA4 => CLDN12 group
- CGNL1 -| ARHGEF2
- OCLN --- OCLN
- OCLN --- PARD3; TJP1
- F11R/JAM2/JAM3 --- F11R/JAM2/JAM3
- F11R/JAM2/JAM3 --- PARD3; TJP1
- POPDC1 --- POPDC1
- POPDC1 --- TJP1
- 112992539 [MARVELD3] --- 112992539 [MARVELD3]
- 112992539 [MARVELD3] -| MAP3K1
- MAP3K1 -> MAPK9/MAPK10/MAPK8 (phosphorylation)
- MAPK9/MAPK10/MAPK8 -> JUN (phosphorylation)
- JUN => 112981297 [CD1]/112995891 [CD1]/112995892 [CD1]
- TJP1 -| YBX3
- CFTR --- TJP1; NHERF1
- NHERF1 --- EZR/RDX/MSN
- EZR/RDX/MSN --- ACTB/ACTG1/112992293 [ACTB_G1]
- HSPA4 -| TJP1
- the complex of CDK4 + SYMPK + YBX3 --- CDK4
- the complex of CDK4 + SYMPK + YBX3 -> CCND1
- the complex of CDK4 + SYMPK + YBX3 => PCNA
- the complex of CDK4 + SYMPK + YBX3 =| ERBB2; RUNX1
- Calcium cation -> MAP3K5
- MAPK9/MAPK10/MAPK8 -> SRC
- SRC -> TJP1; OCLN (phosphorylation)
- PRKCE -> EZR/RDX/MSN (phosphorylation)
- TJP1 --- CTTN/112989973 [CTTN]
- CGN --- ARHGEF18
- ARHGEF18 -> RHOA
- ARHGEF18 --- PATJ
- RHOA -> ROCK1/ROCK2
- ROCK1/ROCK2 -> MYL2
- CTTN/112989973 [CTTN] --- ACTR2 group (ACTR2, ACTR3B, ACTR3, ARPC5L, ARPC5, ARPC4, ARPC3, ARPC1A, ARPC1B, ARPC2); ACTB/ACTG1/112992293 [ACTB_G1]; WHAMM
- PPP2CB group -| OCLN (dephosphorylation)
- the complex of ACTR2 group + ACTB/ACTG1/112992293 [ACTB_G1] + WHAMM --- ACTR2 group
- PARD3 -> PATJ
- RAB13 -| PRKACB
- IGSF5 --- IGSF5
- IGSF5 --- MAGI1
- MAGI1 --- SYNPO; ACTN1/ACTN4
- ACTN1/ACTN4 --- MICALL2
- MICALL2 --- RAB8A/RAB8B; RAB13
- PRKCI/PRKCZ -| EPB41L4B (phosphorylation)
- PRKCI/PRKCZ --- PARD6B/PARD6G/112985437 [PARD6]
- PRKCI/PRKCZ -> STK11 (phosphorylation)
- EPB41L4B -> ARHGEF18
- STK11 -> PRKAA1 group (PRKAA1, PRKAA2, PRKAB1, PRKAB2, PRKAG3, PRKAG2, PRKAG1) (phosphorylation)
- STK11 -> ARHGEF18
- PRKAA1 group -> MYL2 (phosphorylation, indirect effect)
- MYL2 -> MYH11 group (MYH11, MYH9, MYH10, MYL6, MYL9, MYL12B, 112997029 [MYL12])
- ACTB/ACTG1/112992293 [ACTB_G1] --- SYNPO; ACTN1/ACTN4
- MARVELD2/OCEL1 --- MARVELD2/OCEL1
- MARVELD2/OCEL1 --- TJP1; TUBAL3/112993344 [TUBA]/112996755 [TUBA]
- TUBAL3/112993344 [TUBA]/112996755 [TUBA] -> CDC42
- CDC42 -> WHAMM
- WHAMM --- ACTR2 group; ACTB/ACTG1/112992293 [ACTB_G1]
- ACTR2 group --- ACTB/ACTG1/112992293 [ACTB_G1]
- TJP1 --- TUBAL3/112993344 [TUBA]/112996755 [TUBA]
- F11R --- F11R
- F11R --- AFDN
- AFDN --- TJP1/TJP2; RAP1A
- RAP1A -> ITGB1 (indirect effect)
- TJP1/TJP2 --- RAPGEF2
- RAPGEF2 -> RAP2C
- RAP2C -| RHOA
- F11R --- RAPGEF6; TJP1/TJP2
- RAPGEF6 -> RAP1A

Genes:
- CDK4 (112983405): cyclin-dependent kinase 4 isoform X1 [K02089; EC 2.7.11.22]
- PARD3 (112984057): partitioning defective 3 homolog isoform X1 [K04237]
- PRKACB (112993129): cAMP-dependent protein kinase catalytic subunit beta isoform X1 [K04345; EC 2.7.11.11]
- RAP1A (112990243): Ras-related protein Rap-1A [K04353]
- PPP2R2D (112992663): serine/threonine-protein phosphatase 2A 55 kDa regulatory subunit B delta isoform [K04354]
- PPP2R2B (112994121): serine/threonine-protein phosphatase 2A 55 kDa regulatory subunit B beta isoform isoform X1 [K04354]
- PPP2R2C (112996489): protein phosphatase 2, regulatory subunit B, gamma isoform X1 [K04354]
- PPP2R2A (112996707): serine/threonine-protein phosphatase 2A 55 kDa regulatory subunit B alpha isoform isoform X1 [K04354]
- PPP2CB (112993042): serine/threonine-protein phosphatase 2A catalytic subunit beta isoform [K04382; EC 3.1.3.16]
- PPP2CA (112994101): serine/threonine-protein phosphatase 2A catalytic subunit alpha isoform [K04382; EC 3.1.3.16]
- RAC1 (112992828): ras-related C3 botulinum toxin substrate 1 isoform X1 [K04392]
- CDC42 (112988465): cell division control protein 42 homolog isoform X1 [K04393]
- MAP3K1 (112995770): mitogen-activated protein kinase kinase kinase 1 [K04416; EC 2.7.11.25]
- MAP3K5 (112996005): mitogen-activated protein kinase kinase kinase 5 isoform X1 [K04426; EC 2.7.11.25]
- MAPK9 (112984234): mitogen-activated protein kinase 9 isoform X1 [K04440; EC 2.7.11.24]
- MAPK10 (112984720): mitogen-activated protein kinase 10 isoform X1 [K04440; EC 2.7.11.24]
- MAPK8 (112989234): mitogen-activated protein kinase 8 isoform X1 [K04440; EC 2.7.11.24]
- JUN (112986058): transcription factor AP-1 [K04448]
- CCND1 (112979968): G1/S-specific cyclin-D1 [K04503]
- RHOA (112989426): transforming protein RhoA [K04513]
- ROCK1 (112996999): rho-associated protein kinase 1 [K04514; EC 2.7.11.39]
- PCNA (112990024): proliferating cell nuclear antigen [K04802]
- CACNA1D (112984734): voltage-dependent calcium channel L type alpha-1D [K04851]
- CFTR (112981586): cystic fibrosis transmembrane conductance regulator [K05031; EC 5.6.1.6]
- ERBB2 (112993877): receptor tyrosine-protein kinase erbB-2 [K05083; EC 2.7.10.1]
- MAGI1 (112989087): atrophin-1 interacting protein 3 (BAI1-associated protein 1) [K05631]
- ACTB (112990616): actin, cytoplasmic 2 [K05692]
- 112992293: actin, cytoplasmic type 5 [K05692]
- ACTG1 (112997090): actin, cytoplasmic 2 [K05692]
- ACTN1 (112980652): alpha-actinin-1 isoform X1 [K05699]
- ACTN4 (112996139): alpha-actinin-4 isoform X1 [K05699]
- TJP1 (112991107): tight junction protein 1 [K05701]
- AFDN (112993526): afadin [K05702]
- SRC (112979094): proto-oncogene tyrosine-protein kinase Src isoform X1 [K05704; EC 2.7.10.2]
- ITGB1 (112984028): integrin beta-1 [K05719]
- TIAM1 (112985159): T-lymphoma invasion and metastasis-inducing protein 1 [K05731]
- ARPC5L (112983620): actin-related protein 2/3 complex subunit 5-like protein [K05754]
- ARPC5 (112983755): actin-related protein 2/3 complex subunit 5 [K05754]
- ARPC4 (112979194): actin-related protein 2/3 complex subunit 4 [K05755]
- ARPC3 (112991751): actin-related protein 2/3 complex subunit 3 [K05756]
- ARPC1A (112980385): actin-related protein 2/3 complex subunit 1A [K05757]
- ARPC1B (112980386): actin-related protein 2/3 complex subunit 1B [K05757]
- ARPC2 (112980458): actin-related protein 2/3 complex subunit 2 [K05758]
- RDX (112989887): radixin [K05762]
- MSN (112980824): moesin [K05763]
- PRKCI (112986448): protein kinase C iota type [K06069; EC 2.7.11.13]
- CLDN12 (112982382): claudin-12 [K06087]
- CLDN18 (112983465): claudin-18 [K06087]
- 112985171: claudin-8-like [K06087]
- CLDN11 (112986445): claudin-11 [K06087]
- CLDN4 (112987423): claudin-4-like [K06087]
- CLDN2 (112990486): claudin-2 [K06087]
- CLDN34 (112993484): claudin-34 [K06087]
- CLDN14 (112996180): claudin-14 [K06087]
- OCLN (112992762): occludin [K06088]
- F11R (112995505): junctional adhesion molecule A [K06089]
- PALS1 (112980676): MAGUK p55 subfamily member 5 [K06091]
- PATJ (112988264): InaD-like protein [K06092]
- PARD6B (112982895): partitioning defective protein 6 [K06093]
- 112985437: partitioning defective protein 6 [K06093]
- PARD6G (112992533): partitioning defective protein 6 [K06093]
- LLGL1 (112980421): lethal(2) giant larvae protein homolog 1 isoform X1 [K06094]
- LLGL2 (112982545): lethal(2) giant larvae protein homolog 2 isoform X1 [K06094]
- MPDZ (112981838): multiple PDZ domain protein [K06095]
- TJP3 (112986219): tight junction protein 3 [K06097]
- TJP2 (112981835): tight junction protein 2 [K06098]
- YBX3 (112986810): Y-box-binding protein 3 [K06099]
- SYMPK (112997246): symplekin [K06100]
- CGN (112992083): cingulin [K06102]
- AMOTL1 (112988587): angiomotin like [K06104]
- AMOTL2 (112993014): angiomotin like [K06104]
- TJAP1 (112997123): tight junction protein 4 [K06105]
- CTTN (112983081): src substrate cortactin isoform X1 [K06106]
- 112989973: hematopoietic lineage cell-specific protein-like isoform X1 [K06106]
- RAB13 (112994388): ras-related protein Rab-13 [K06109]
- 112981297: antigen-presenting glycoprotein CD1d-like [K06448]
- 112995891: T-cell surface glycoprotein CD1b-3-like [K06448]
- 112995892: T-cell surface glycoprotein CD1b-3-like [K06448]
- JAM2 (112980974): junctional adhesion molecule B isoform X1 [K06735]
- JAM3 (112982667): junctional adhesion molecule 3 [K06785]
- IGSF5 (112996193): junctional adhesion molecule 4 [K06786]
- PRKAA1 (112983594): 5'-AMP-activated protein kinase catalytic subunit alpha-1 isoform X1 [K07198; EC 2.7.11.31]
- PRKAA2 (112986572): 5'-AMP-activated protein kinase catalytic subunit alpha-2 [K07198; EC 2.7.11.31]
- PRKAB1 (112994596): 5'-AMP-activated protein kinase subunit beta-1 [K07199]
- PRKAB2 (112997371): 5'-AMP-activated protein kinase subunit beta-2 isoform X1 [K07199]
- PRKAG3 (112980327): 5'-AMP-activated protein kinase subunit gamma-3 [K07200]
- PRKAG2 (112981347): 5'-AMP-activated protein kinase subunit gamma-2 isoform X1 [K07200]
- PRKAG1 (112996079): 5'-AMP-activated protein kinase subunit gamma-1 [K07200]
- STK11 (112988086): serine/threonine-protein kinase STK11 [K07298; EC 2.7.11.1]
- TUBAL3 (112992177): tubulin alpha chain-like 3 [K07374]
- 112993344: tubulin alpha-4 chain-like [K07374]
- 112996755: tubulin alpha-1C chain-like [K07374]
- RAP2C (112989687): Ras-related protein Rap-2C [K07839]
- RAB8A (112986606): ras-related protein Rab-8A [K07901]
- RAB8B (112991116): ras-related protein Rab-8B [K07902]
- EZR (112995612): ezrin [K08007]
- RAPGEF2 (112995323): Rap guanine nucleotide exchange factor 2 [K08018]
- RAPGEF6 (112994082): Rap guanine nucleotide exchange factor 6 [K08020]
- RUNX1 (112996178): runt-related transcription factor 1 isoform X1 [K08367]
- GATA4 (112991178): transcription factor GATA-4 isoform X1 [K09183]
- HSPA4 (112994065): heat shock 70kDa protein 4 [K09489]
- MYL2 (112991843): myosin regulatory light chain 2 [K10351]
- MYH11 (112981039): myosin heavy chain 9/10/11/14 [K10352]
- MYH9 (112993891): myosin heavy chain 9/10/11/14 [K10352]
- MYH10 (112995536): myosin heavy chain 9/10/11/14 [K10352]
- NEDD4 (112991101): E3 ubiquitin-protein ligase NEDD4 isoform X1 [K10591; EC 2.3.2.26]
- DLG2 (112985013): disks large homolog 2 isoform X1 [K12075]
- DLG1 (112981701): disks large protein 1 [K12076]
- MYL6 (112980350): myosin light chain 6 [K12751]
- MYL9 (112983191): myosin regulatory light chain 9 [K12755]
- MYL12B (112997028): myosin regulatory light chain 12 [K12757]
- 112997029: myosin regulatory light chain 12 [K12757]
- ARHGEF2 (112990854): rho guanine nucleotide exchange factor 2 [K12791]
- NEDD4L (112985186): E3 ubiquitin-protein ligase NEDD4-like isoform X1 [K13305; EC 2.3.2.26]
- NHERF1 (112982606): sodium/hydrogen exchange regulatory cofactor NHE-RF1 [K13365]
- SCRIB (112992348): protein scribble [K16175]
- 112987350: merlin [K16684]
- NF2 (112987972): merlin [K16684]
- AMOT (112983155): angiomotin [K16819]
- ACTR2 (112989370): actin-related protein 2 isoform X1 [K17260]
- MARVELD2 (112988722): MARVEL domain-containing protein 2 [K17291]
- OCEL1 (112992751): MARVEL domain-containing protein 2 [K17291]
- ROCK2 (112981510): rho-associated protein kinase 2 isoform X1 [K17388; EC 2.7.11.39]
- PRKCE (112995937): protein kinase C epsilon type [K18050; EC 2.7.11.13]
- ACTR3B (112981470): actin-related protein 3B [K18584]
- ACTR3 (112981476): actin-related protein 3 [K18584]
- PRKCZ (112981121): protein kinase C zeta type isoform X1 [K18952; EC 2.7.11.13]
- WHAMM (112996034): WASP homolog-associated protein with actin, membranes and microtubules [K20479]
- ARHGAP17 (112985373): rho GTPase-activating protein 17 isoform X1 [K20638]
- ARHGEF18 (112986592): rho guanine nucleotide exchange factor 18 isoform X1 [K21066]
- MICALL2 (112992888): MICAL-like protein 2 [K21068]
- 112992539: MARVEL domain-containing protein 3 [K21099]
- POPDC1 (112995141): blood vessel epicardial substance [K21108]
- MPP4 (112979830): MAGUK p55 subfamily member 4 [K21109]
- CGNL1 (112991122): cingulin-like protein 1 [K21110]
- EPB41L4B (112983043): band 4.1-like protein 4B [K21111]
- SYNPO (112994368): synaptopodin [K21112]
